One subsystem of Gut microbiome atlas model msp_1353, a genome-scale metabolic model of unclassified Clostridium (metagenomic species pangenome msp_1353): 3 reactions.
The model file names no subsystems; reactions are grouped by the subsystem or pathway that their identifiers have in BiGG, VMH, KEGG or MetaCyc, so a group may be only a fragment of its pathway.

1. L-Glutamate racemase, EC 5.1.1.3
   L-Glutamate ⇌ D-Glutamate  (cytosol)

2. UDP-N-acetylmuramoyl-L-alanine:D-glutamate ligase(ADP-forming), EC 6.3.2.9
   ATP + D-Glutamate + UDP-N-acetylmuramoyl-L-alanine → ADP + Phosphate + H+ + UDP-N-acetylmuramoyl-L-alanyl-D-glutamate  (cytosol)

3. UDP-N-acetylmuramate:L-alanine ligase (ADP-forming), EC 6.3.2.8
   ATP + L-Alanine + UDP-MurNAc → ADP + Phosphate + H+ + UDP-N-acetylmuramoyl-L-alanine  (cytosol)

Subsystem: D-Glutamine and D-glutamate metabolism